MapMan bin: Cell cycle organisation > DNA replication > initiation > GINS DNA replication fork maintenance complex > component PSF3
Species: Phyllostachys edulis
Database: MapMan bin assignment (PLAZA 5.0)
Identifier: 13.2.2.5.3
Parent bin: Cell cycle organisation > DNA replication > initiation > GINS DNA replication fork maintenance complex

Genes assigned to this bin (5):
- PH02Gene06488
- PH02Gene30654
- PH02Gene35624
- PH02Gene47835
- PH02Gene49351
